A KEGG organism pathway
Organism: Paraburkholderia pallida (Prokaryotes > Bacteria > Betaproteobacteria > Paraburkholderia)
The steps and any description are KEGG's general ones. This genome's genes are matched to them by orthology.

[Reaction sequence 1 (genes listed for only part of it)]
1. Acetyl-CoA <=> Acetoacetyl-CoA. 2 Acetyl-CoA <=> CoA + Acetoacetyl-CoA (R00238, EC 2.3.1.9). Catalysed by acetyl-CoA C-acetyltransferase: E1956_16065, E1956_19325, E1956_28560, E1956_29330, E1956_29720, E1956_32160, E1956_33475, E1956_37160, E1956_37190, E1956_38845, E1956_40320, E1956_42900, E1956_43060, E1956_43970, E1956_06970, E1956_08660, E1956_10135, E1956_10435, E1956_10620.
2. Acetoacetyl-CoA + Acetyl-CoA => (S)-3-Hydroxy-3-methylglutaryl-CoA. Reaction R01978. No gene is listed for this step.
3. (S)-3-Hydroxy-3-methylglutaryl-CoA => Acetoacetate + Acetyl-CoA. (S)-3-Hydroxy-3-methylglutaryl-CoA <=> Acetyl-CoA + Acetoacetate (R01360, EC 4.1.3.4). Catalysed by hydroxymethylglutaryl-CoA lyase: E1956_21055, E1956_01915, E1956_39730.
4. Acetoacetate <=> (R)-3-Hydroxybutanoate. (R)-3-Hydroxybutanoate + NAD+ <=> Acetoacetate + NADH + H+ (R01361, EC 1.1.1.30). Catalysed by 3-hydroxybutyrate dehydrogenase: E1956_25210, E1956_32485, E1956_08365.
5. From the product of step 3: Acetoacetate => Acetone. Acetoacetate <=> Acetone + CO2 (R01366, EC 4.1.1.4). Catalysed by acetoacetate decarboxylase: E1956_25205, E1956_31885, E1956_32480.

[Reaction sequence 2 (genes listed for only part of it)]
1. L-Glutamate => 4-Aminobutanoate. Reaction R00261. No gene is listed for this step.
2. 4-Aminobutanoate <=> Succinate semialdehyde. 4-Aminobutanoate + 2-Oxoglutarate <=> Succinate semialdehyde + L-Glutamate (R01648, EC 2.6.1.19). Catalysed by 4-aminobutyrate aminotransferase: gabT (E1956_25785).
3. Succinate semialdehyde => Succinate. Succinate semialdehyde + NAD+ + H2O <=> Succinate + NADH + H+ (R00713, EC 1.2.1.16). Catalysed by succinate-semialdehyde dehydrogenase / glutarate-semialdehyde dehydrogenase: E1956_16565, E1956_17530, E1956_17695, E1956_21690, gabD (E1956_25780), E1956_32090, E1956_33540, E1956_36280, E1956_37485, E1956_40490, E1956_06720. Alternatively: Succinate semialdehyde + NADP+ + H2O <=> Succinate + NADPH + H+ (R00714, EC 1.2.1.16, 1.2.1.79). Catalysed by succinate-semialdehyde dehydrogenase / glutarate-semialdehyde dehydrogenase: E1956_16565, E1956_17530, E1956_17695, E1956_21690, gabD, E1956_32090, E1956_33540, E1956_36280, E1956_37485, E1956_40490, E1956_06720.

[Further reactions]
Acetoacetate <=> Acetoacetyl-CoA. Succinyl-CoA + Acetoacetate <=> Succinate + Acetoacetyl-CoA (R00410, EC 2.8.3.5). Catalysed by 3-oxoacid CoA-transferase subunit A: E1956_12725; 3-oxoacid CoA-transferase subunit B: E1956_12720.
Acetoacetyl-CoA <=> Acetoacetate. Acetoacetyl-CoA + Acetate <=> Acetoacetate + Acetyl-CoA (R01359, EC 2.8.3.8). Catalysed by acetate CoA/acetoacetate CoA-transferase alpha subunit: E1956_33465; acetate CoA/acetoacetate CoA-transferase beta subunit: E1956_33470.
Acetoacetate => Acetoacetyl-CoA. ATP + Acetoacetate + CoA <=> AMP + Diphosphate + Acetoacetyl-CoA (R01357, EC 6.2.1.16). Catalysed by acetoacetyl-CoA synthetase: E1956_21605.
Succinate <=> Fumarate. Quinone + Succinate <=> Hydroquinone + Fumarate (R02164, EC 1.3.5.1). Catalysed by succinate dehydrogenase flavoprotein subunit: E1956_26555; succinate dehydrogenase iron-sulfur subunit: E1956_26560; succinate dehydrogenase cytochrome b subunit: sdhC (E1956_26545); succinate dehydrogenase membrane anchor subunit: sdhD (E1956_26550).
(R)-Malate <=> Pyruvate. (R)-Malate + NAD+ <=> Pyruvate + CO2 + NADH + H+ (R00215, EC 1.1.1.83). Catalysed by tartrate dehydrogenase/decarboxylase / D-malate dehydrogenase: E1956_32125, E1956_40265.
Pyruvate => (S)-2-Acetolactate. (S)-2-Acetolactate + CO2 <=> 2 Pyruvate (R00226, EC 2.2.1.6). Catalysed by acetolactate synthase I/II/III large subunit: E1956_13335, E1956_13630, ilvB (E1956_15720), E1956_16415, E1956_21810, E1956_22050, ilvB (E1956_22150), E1956_26935, E1956_28930, E1956_29940, E1956_33750, E1956_34450, E1956_37370, E1956_03215, E1956_41215, alsS (E1956_41770); acetolactate synthase I/III small subunit: ilvN (E1956_13330).
(S)-2-Acetolactate => (R)-Acetoin. (S)-2-Acetolactate <=> (R)-Acetoin + CO2 (R02948, EC 4.1.1.5). Catalysed by acetolactate decarboxylase: budA (E1956_41775).
(R)-Acetoin <=> (R,R)-Butane-2,3-diol. (R,R)-Butane-2,3-diol + NAD+ <=> (R)-Acetoin + NADH + H+ (R02946, EC 1.1.1.4). Catalysed by (R,R)-butanediol dehydrogenase / meso-butanediol dehydrogenase / diacetyl reductase: E1956_16090.
Diacetyl => (R)-Acetoin. (R)-Acetoin + NAD+ <=> Diacetyl + NADH + H+ (R02855, EC 1.1.1.303). Catalysed by (R,R)-butanediol dehydrogenase / meso-butanediol dehydrogenase / diacetyl reductase: E1956_16090.
Diacetyl => (S)-Acetoin. Diacetyl + NADH + H+ <=> (S)-Acetoin + NAD+ (R09078, EC 1.1.1.304). Catalysed by meso-butanediol dehydrogenase / (S,S)-butanediol dehydrogenase / diacetyl reductase: E1956_20145.
(S)-Acetoin <=> (S,S)-Butane-2,3-diol. (S,S)-Butane-2,3-diol + NAD+ <=> (S)-Acetoin + NADH + H+ (R03707, EC 1.1.1.76). Catalysed by meso-butanediol dehydrogenase / (S,S)-butanediol dehydrogenase / diacetyl reductase: E1956_20145.
Butanal => Butanoyl-CoA. Butanal + CoA + NAD+ <=> Butanoyl-CoA + NADH + H+ (R01172, EC 1.2.1.10, 1.2.1.87). Catalysed by acetaldehyde dehydrogenase: E1956_20830, E1956_24325, E1956_27305, E1956_45890; acetaldehyde/propanal dehydrogenase: E1956_37235.
Crotonoyl-CoA => Butanoyl-CoA. Butanoyl-CoA + NAD+ <=> Crotonoyl-CoA + NADH + H+ (R01171, EC 1.3.1.44). Catalysed by enoyl-[acyl-carrier protein] reductase / trans-2-enoyl-CoA reductase (NAD+): E1956_35930.
Butanoyl-CoA <=> Butanoic acid. Butanoyl-CoA + Acetate <=> Butanoic acid + Acetyl-CoA (R01179, EC 2.8.3.8). Catalysed by acetate CoA/acetoacetate CoA-transferase alpha subunit: E1956_33465; acetate CoA/acetoacetate CoA-transferase beta subunit: E1956_33470.
Crotonoyl-CoA <=> (S)-3-Hydroxybutanoyl-CoA. (S)-3-Hydroxybutanoyl-CoA <=> Crotonoyl-CoA + H2O (R03026, EC 4.2.1.150, 4.2.1.17). Catalysed by enoyl-CoA hydratase: E1956_05015; short-chain-enoyl-CoA hydratase: E1956_37030; 3-hydroxyacyl-CoA dehydrogenase / enoyl-CoA hydratase / 3-hydroxybutyryl-CoA epimerase: E1956_19320, E1956_43965.
(S)-3-Hydroxybutanoyl-CoA <=> Acetoacetyl-CoA. (S)-3-Hydroxybutanoyl-CoA + NAD+ <=> Acetoacetyl-CoA + NADH + H+ (R01975, EC 1.1.1.35). Catalysed by 3-hydroxyacyl-CoA dehydrogenase / enoyl-CoA hydratase / 3-hydroxybutyryl-CoA epimerase: E1956_19320, E1956_43965; 3-hydroxyacyl-CoA dehydrogenase: E1956_18275, E1956_26400, E1956_42895, E1956_05480, E1956_10425.
(S)-3-Hydroxybutanoyl-CoA <=> Acetoacetyl-CoA. (S)-3-Hydroxybutanoyl-CoA + NADP+ <=> Acetoacetyl-CoA + NADPH + H+ (R01976, EC 1.1.1.157). Catalysed by 3-hydroxybutyryl-CoA dehydrogenase: E1956_37610, E1956_41925, E1956_12630, E1956_13130.
(S)-3-Hydroxybutanoyl-CoA <=> (R)-3-Hydroxybutanoyl-CoA (R03276, EC 5.1.2.3). Catalysed by 3-hydroxyacyl-CoA dehydrogenase / enoyl-CoA hydratase / 3-hydroxybutyryl-CoA epimerase: E1956_19320, E1956_43965.
(R)-3-Hydroxybutanoyl-CoA <=> Acetoacetyl-CoA. (R)-3-Hydroxybutanoyl-CoA + NADP+ <=> Acetoacetyl-CoA + NADPH + H+ (R01977, EC 1.1.1.36). Catalysed by acetoacetyl-CoA reductase: phbB (E1956_32155), E1956_40710, E1956_10140.
(R)-3-Hydroxybutanoyl-CoA <=> Poly-beta-hydroxybutyrate. n (R)-3-Hydroxybutanoyl-CoA <=> Poly-beta-hydroxybutyrate + n CoA (R04254, EC 2.3.1.304). Catalysed by poly[(R)-3-hydroxyalkanoate] polymerase subunit PhaC: E1956_26825, phaC (E1956_29360), phaC (E1956_30465), E1956_43375, phaC (E1956_10130).
Poly-beta-hydroxybutyrate <=> (R)-3-((R)-3-Hydroxybutanoyloxy)butanoate. Poly-beta-hydroxybutyrate + H2O <=> Poly[(R)-3-hydroxybutanoate]x + (R)-3-((R)-3-Hydroxybutanoyloxy)butanoate (R05118, EC 3.1.1.75). Catalysed by poly(3-hydroxybutyrate) depolymerase: phaZ (E1956_13680), phaZ (E1956_40775).
Maleic acid <=> Fumarate (R01087, EC 5.2.1.1). Catalysed by maleate isomerase: E1956_20755, E1956_20975, E1956_28565, E1956_29550, E1956_29590, E1956_10690.
2-Hydroxyglutarate <=> 2-Hydroxyglutaryl-CoA. Acetyl-CoA + 2-Hydroxyglutarate <=> Acetate + 2-Hydroxyglutaryl-CoA (R04000, EC 2.8.3.12). Catalysed by glutaconate CoA-transferase, subunit A: E1956_34465; glutaconate CoA-transferase, subunit B: E1956_34470, E1956_37130.
Succinyl-CoA <=> Succinate. Succinyl-CoA + Acetate <=> Acetyl-CoA + Succinate (R10343, EC 2.8.3.18). Catalysed by succinyl-CoA:acetate CoA-transferase: E1956_23200, E1956_41735.
meso-2,3-Butanediol <=> (S)-Acetoin. meso-2,3-Butanediol + NAD+ <=> (S)-Acetoin + NADH + H+ (R10504, EC 1.1.1.-). Catalysed by (R,R)-butanediol dehydrogenase / meso-butanediol dehydrogenase / diacetyl reductase: E1956_16090.
meso-2,3-Butanediol <=> (R)-Acetoin. meso-2,3-Butanediol + NAD+ <=> (R)-Acetoin + NADH + H+ (R10505, EC 1.1.1.-). Catalysed by meso-butanediol dehydrogenase / (S,S)-butanediol dehydrogenase / diacetyl reductase: E1956_20145.

[Compounds on the reference map, across all species]
Pyruvate; Acetyl-CoA; L-Glutamate; 2-Oxoglutarate; Succinate; Succinyl-CoA; Fumarate; Methanol; Butanoyl-CoA; Acetoacetate; Acetone; Succinate semialdehyde; Butanoic acid; Acetoacetyl-CoA; 4-Aminobutanoate; (S)-3-Hydroxy-3-methylglutaryl-CoA; (R)-Malate; Diacetyl; (R)-Acetoin; Crotonoyl-CoA; 4-Hydroxybutanoic acid; (R)-3-Hydroxybutanoate; (S)-3-Hydroxybutanoyl-CoA; Maleic acid; Butanal; (S)-Acetoin; Propan-2-ol; Vinylacetyl-CoA; Glutaconyl-1-CoA; Butanoylphosphate; 2-Hydroxyglutarate; (R,R)-Butane-2,3-diol; (S,S)-Butane-2,3-diol; 2-Hydroxyglutaryl-CoA; (R)-3-Hydroxybutanoyl-CoA; (R)-3-((R)-3-Hydroxybutanoyloxy)butanoate; (S)-2-Acetolactate; 1-Butanol; Poly-beta-hydroxybutyrate; 3-Butynoate; 3-Butyn-1-al; 3-Butyn-1-ol; 4-Hydroxybutyryl-CoA; Methyl acetate; meso-2,3-Butanediol; Propane; Butane

Name of this pathway: Butanoate metabolism - Paraburkholderia pallida
KEGG pathway ppai00650
Class: Metabolism > Carbohydrate metabolism

[Related pathways]
Glycolysis / Gluconeogenesis; Citrate cycle (TCA cycle); Alanine, aspartate and glutamate metabolism; Arginine and proline metabolism; Pyruvate metabolism; Vitamin B6 metabolism
